A KEGG organism pathway
Organism: Oerskovia sp. KBS0722 (Prokaryotes > Bacteria > Actinomycetota > Oerskovia)
Projected from a reference pathway through KEGG orthologs, so not all of it need apply to this organism.

[Reactions]
Geranylgeranyl diphosphate => Prephytoene diphosphate. 2 Geranylgeranyl diphosphate <=> Diphosphate + Prephytoene diphosphate (R02065, EC 2.5.1.32). Catalysed by 15-cis-phytoene synthase: FFI11_006290.
Prephytoene diphosphate => 15-cis-Phytoene. Prephytoene diphosphate <=> Diphosphate + 15-cis-Phytoene (R04218, EC 2.5.1.32). Catalysed by 15-cis-phytoene synthase: FFI11_006290.
Prephytoene diphosphate => 15-cis-Phytoene. Prephytoene diphosphate <=> all-trans-Phytoene + Diphosphate (R07270, EC 2.5.1.32). Catalysed by 15-cis-phytoene synthase: FFI11_006290.

Name of this pathway: Carotenoid biosynthesis - Oerskovia sp. KBS0722
KEGG pathway oek00906
Class: Metabolism > Metabolism of terpenoids and polyketides
